# PSMA3
Organism: Homo sapiens
Evidence: text mining, prediction, high-throughput screens or automatic expansion of pathway diagrams; not curated as such by hand
Identifier: P25788
Protein name: Proteasome subunit alpha type-3

Text-mined or predicted regulation:
PRKCB (Protein kinase C beta type) acts on PSMA3 [NetworKIN; PMID 17570479]
E2F4 (Transcription factor E2F4) regulates transcription of PSMA3 [HTRIdb, PAZAR, DoRothEA confidence D; PMID 17531812]
Transcription factors without a cited paper, each regulates transcription of PSMA3: BDP1, POLR3A [ENCODE-proximal]; E2F1, STAT1 [ARACNe-GTEx, PAZAR, DoRothEA confidence D]; ELK1, IRF3, KMT2B, STAT2, ZNF318 [ReMap, DoRothEA confidence D]; ESR1, ETS1, FOS, HNF4A, TFAP2C [PAZAR, DoRothEA confidence D]